Pathway: Base excision repair - Alloalcanivorax dieselolei
KEGG pathway adi03410
Organism: Alloalcanivorax dieselolei (Prokaryotes > Bacteria > other Gammaproteobacteria > Alloalcanivorax)
Projected from a reference pathway through KEGG orthologs, so not all of it need apply to this organism.
Class: Genetic Information Processing > Replication and repair

Genes:
  nth (B5T_02968): Endonuclease III [K10773; EC 3.2.2.-, 4.2.99.18]
  ung (B5T_01523): Uracil-DNA glycosylase [K03648; EC 3.2.2.27]
  mutY (B5T_00761): A/G-specific adenine glycosylase, putative [K03575; EC 3.2.2.31]
  mutM (B5T_00215): Formamidopyrimidine-DNA glycosylase 2 [K10563; EC 3.2.2.23, 4.2.99.18]
  B5T_00448: Transcriptional regulator [K13529; EC 3.2.2.21]
  tag (B5T_00016): DNA-3-methyladenine glycosidase I [K01246; EC 3.2.2.20]
  xthA (B5T_02664): Exodeoxyribonuclease III [K01142; EC 3.1.11.2]
  polA (B5T_04329): DNA polymerase I superfamily [K02335; EC 2.7.7.7]
  recJ (B5T_01518): Single-stranded-DNA-specific exonuclease RecJ [K07462; EC 3.1.-.-]
  ligA (B5T_01775): NAD-dependent DNA ligase LigA [K01972; EC 6.5.1.2]
